CDP-diacylglycerol biosynthesis in Zophobihabitans entericus

Class: Phospholipid metabolism. Proteins placed by automatic annotation (unreviewed entries).

Sub-pathway: CDP-diacylglycerol from sn-glycerol 3-phosphate
Step 1 of 3: glycerol-3-phosphate 1-O-acyltransferase (EC 2.3.1.15). Genes: plsB (IPMB12_03250, A0A6G9I985)
  sn-glycerol 3-phosphate + an acyl-CoA = a 1-acyl-sn-glycero-3-phosphate + CoA [RHEA:15325]
Step 2 of 3: 1-acylglycerol-3-phosphate O-acyltransferase (EC 2.3.1.51). Genes: IPMB12_05145 (A0A6G9IA71)
  a 1-acyl-sn-glycero-3-phosphate + an acyl-CoA = a 1,2-diacyl-sn-glycero-3-phosphate + CoA [RHEA:19709]
Step 3 of 3: phosphatidate cytidylyltransferase (EC 2.7.7.41). Genes: IPMB12_02340 (A0A6G9IA75)
  a 1,2-diacyl-sn-glycero-3-phosphate + CTP + H(+) = a CDP-1,2-diacyl-sn-glycerol + diphosphate [RHEA:16229]
